Organism: Chitinophaga tropicalis. Proteins placed by automatic annotation (unreviewed entries).

Other members. Genes: GO493_11400 (A0A7K1U3D6)

Pathway: dimethylallyl diphosphate biosynthesis (isoprenoid biosynthesis) in Chitinophaga tropicalis.
